Arginine biosynthesis - Hymenobacter sp. PAMC 26628
KEGG pathway hyz00220
Organism: Hymenobacter sp. PAMC 26628 (Prokaryotes > Bacteria > Bacteroidota > Hymenobacter)
The steps and any description are KEGG's general ones. This genome's genes are matched to them by orthology.
Class: Metabolism > Amino acid metabolism

Arginine biosynthesis, glutamate => acetylcitrulline => arginine (module M00845, partly present):
(1) L-Glutamate => N-Acetyl-L-glutamate. Reaction R00259. No gene is listed for this step.
(2) N-Acetyl-L-glutamate => N-Acetyl-L-glutamate 5-phosphate. ATP + N-Acetyl-L-glutamate <=> ADP + N-Acetyl-L-glutamate 5-phosphate (R02649, EC 2.7.2.8). Catalysed by acetylglutamate kinase: AXW84_07175.
(3) N-Acetyl-L-glutamate 5-phosphate => N-Acetyl-L-glutamate 5-semialdehyde. N-Acetyl-L-glutamate 5-semialdehyde + Orthophosphate + NADP+ <=> N-Acetyl-L-glutamate 5-phosphate + NADPH + H+ (R03443, EC 1.2.1.38). Catalysed by N-acetyl-gamma-glutamyl-phosphate reductase: AXW84_07160.
(4) N-Acetyl-L-glutamate 5-semialdehyde => N-Acetylornithine. N-Acetylornithine + 2-Oxoglutarate <=> N-Acetyl-L-glutamate 5-semialdehyde + L-Glutamate (R02283, EC 2.6.1.11). Catalysed by acetylornithine/N-succinyldiaminopimelate aminotransferase: AXW84_07155.
(5) N-Acetylornithine + Carbamoyl phosphate => N-Acetyl-L-citrulline. Reaction R07245. No gene is listed for this step.
(6) N-Acetyl-L-citrulline => L-Citrulline. N-Acetyl-L-citrulline + H2O <=> Acetate + L-Citrulline (R09107, EC 3.5.1.16). Catalysed by acetylornithine deacetylase: AXW84_07180.
(7) L-Citrulline + L-Aspartate => N-(L-Arginino)succinate. ATP + L-Citrulline + L-Aspartate <=> AMP + Diphosphate + N-(L-Arginino)succinate (R01954, EC 6.3.4.5). Catalysed by argininosuccinate synthase: AXW84_07165.
(8) N-(L-Arginino)succinate => L-Arginine + Fumarate. N-(L-Arginino)succinate <=> Fumarate + L-Arginine (R01086, EC 4.3.2.1). Catalysed by argininosuccinate lyase: AXW84_07185.

Ornithine-ammonia cycle (module M00978, partly present):
(1) Ammonia => L-Glutamine. ATP + L-Glutamate + Ammonia <=> ADP + Orthophosphate + L-Glutamine (R00253, EC 6.3.1.2). Catalysed by glutamine synthetase: AXW84_07775.
(2) L-Glutamine => Carbamoyl phosphate. 2 ATP + L-Glutamine + HCO3- + H2O <=> 2 ADP + Orthophosphate + L-Glutamate + Carbamoyl phosphate (R00575, EC 6.3.5.5). Catalysed by carbamoyl-phosphate synthase large subunit: AXW84_07145; carbamoyl-phosphate synthase small subunit: AXW84_07150.
(3) Carbamoyl phosphate => L-Citrulline. Reaction R01398. No gene is listed for this step.
(4) L-Citrulline => N-(L-Arginino)succinate. Reaction R01954 (AXW84_07165), as in step 7 of module M00845.
(5) N-(L-Arginino)succinate => L-Arginine. Reaction R01086 (AXW84_07185), as in step 8 of module M00845.
(6) L-Arginine => CO2 + Ammonia. Reaction R13308. No gene is listed for this step.

Further reactions:
  N-Acetylornithine => L-Ornithine. N-Acetylornithine + H2O <=> Acetate + L-Ornithine (R00669, EC 3.5.1.16). Catalysed by acetylornithine deacetylase: AXW84_07180.
  L-Arginine => L-Ornithine + Urea. L-Arginine + H2O <=> L-Ornithine + Urea (R00551, EC 3.5.3.1). Catalysed by arginase: AXW84_14865.
  L-Glutamate <=> Ammonia. L-Glutamate + NAD+ + H2O <=> 2-Oxoglutarate + Ammonia + NADH + H+ (R00243, EC 1.4.1.3). Catalysed by glutamate dehydrogenase (NAD(P)+): AXW84_20650.
  L-Glutamate <=> Ammonia. L-Glutamate + NADP+ + H2O <=> 2-Oxoglutarate + Ammonia + NADPH + H+ (R00248, EC 1.4.1.3). Catalysed by glutamate dehydrogenase (NAD(P)+): AXW84_20650.
  L-Glutamine => Ammonia. L-Glutamine + H2O <=> L-Glutamate + Ammonia (R00256, EC 3.5.1.2, 6.3.5.5). Catalysed by carbamoyl-phosphate synthase large subunit: AXW84_07145; carbamoyl-phosphate synthase small subunit: AXW84_07150; phosphoribosylformylglycinamidine synthase subunit PurQ / glutaminase: AXW84_02155.
  Urea => Ammonia + HCO3-. Urea + 2 H2O <=> HCO3- + 2 Ammonia (R13420, EC 3.5.1.5). Catalysed by urease subunit alpha: ureC (AXW84_06985); urease subunit gamma/beta: AXW84_06995.
  2-Oxoglutarate => L-Glutamate. L-Aspartate + 2-Oxoglutarate <=> Oxaloacetate + L-Glutamate (R00355, EC 2.6.1.1). Catalysed by aspartate aminotransferase: AXW84_03490, AXW84_05550, AXW84_08790.

Compounds on the reference map, across all species:
CO2; Ammonia; L-Glutamate; 2-Oxoglutarate; L-Aspartate; L-Arginine; L-Glutamine; L-Ornithine; Urea; Fumarate; Carbamoyl phosphate; L-Citrulline; N-Acetylornithine; N-Acetyl-L-glutamate; Urea-1-carboxylate; N-Acetyl-L-glutamate 5-semialdehyde; N-(L-Arginino)succinate; N-Acetyl-L-glutamate 5-phosphate; N-Acetyl-L-citrulline; LysW-L-glutamate; LysW-L-glutamyl 5-phosphate; LysW-L-glutamate 5-semialdehyde; LysW-L-ornithine

Related pathways:
  Citrate cycle (TCA cycle); Pyrimidine metabolism; Alanine, aspartate and glutamate metabolism; Arginine and proline metabolism; D-Amino acid metabolism; Nitrogen metabolism
